MapMan bin: Protein biosynthesis > translation initiation > mRNA loading
Species: Chlamydomonas reinhardtii
Database: MapMan bin assignment (PLAZA 5.0)
Identifier: 17.4.2
Parent bin: Protein biosynthesis > translation initiation
Child terms with annotated genes: Protein biosynthesis > translation initiation > mRNA loading > mRNA unwinding factor (eIF4A) (1); Protein biosynthesis > translation initiation > mRNA loading > mRNA poly-A-tail binding factor (PABP) (1)

Protein biosynthesis > translation initiation > mRNA loading > mRNA unwinding factor (eIF4A) (1):
CHLRE_06g298650v5

Protein biosynthesis > translation initiation > mRNA loading > mRNA poly-A-tail binding factor (PABP) (1):
- CHLRE_01g039300v5 (uncharacterized protein)
